EMBL GEMs Caldisericum exile AZM16c01: Anaplerotic Reactions
Organism: Caldisericum exile AZM16c01
3 reactions and 3 genes.
The model file names no subsystems; reactions are grouped by the subsystem or pathway that their identifiers have in BiGG, VMH, KEGG or MetaCyc, so a group may be only a fragment of its pathway.

- H2O + Diphosphate => H+ + 2 Phosphate in the cytosol. Inorganic diphosphatase (EC 3.6.1.1), encoded by WP_014453162.1 or WP_014453842.1.
- H2O + Inorganic triphosphate => H+ + Phosphate + Diphosphate in the cytosol. Inorganic triphosphatase (EC 3.6.1.25), encoded by WP_014453162.1.
- ATP + Oxaloacetate => ADP + CO2 + Phosphoenolpyruvate in the cytosol. Phosphoenolpyruvate carboxykinase (EC 4.1.1.49), encoded by WP_014453201.1.

Genes: WP_014453162.1, WP_014453842.1, WP_014453201.1